A KEGG organism pathway
Organism: Neisseria canis (Prokaryotes > Bacteria > Betaproteobacteria > Neisseria)
Projected from a reference pathway through KEGG orthologs, so not all of it need apply to this organism.

Reactions
  2-Aminomuconate semialdehyde => 2-Aminomuconate. 2-Aminomuconate semialdehyde + NAD+ + H2O <=> 2-Aminomuconate + H+ + NADH (R03889, EC 1.2.1.32). Catalysed by aminomuconate-semialdehyde/2-hydroxymuconate-6-semialdehyde dehydrogenase: aldA_2 (NCTC10296_00912).
  3-Hydroxyanthranilate => Cinnavalininate. 2 3-Hydroxyanthranilate + 4 Oxygen <=> Cinnavalininate + 2 Superoxide + 2 Hydrogen peroxide + 2 H+ (R02670, EC 1.11.1.6). Catalysed by catalase: katA (NCTC10296_00294).
  Indole-3-acetaldehyde => Indole-3-acetate. Indole-3-acetaldehyde + NAD+ + H2O <=> Indole-3-acetate + NADH + H+ (R02678, EC 1.2.1.3). Catalysed by aldehyde dehydrogenase (NAD+): aldA_1 (NCTC10296_00768), aldA_3 (NCTC10296_01394).
  (Indol-3-yl)acetamide => Indole-3-acetate. (Indol-3-yl)acetamide + H2O <=> Indole-3-acetate + Ammonia (R03096, EC 3.5.1.4). Catalysed by amidase: gatA_1 (NCTC10296_00205).
  2-Oxoadipate => Glutaryl-CoA. 2-Oxoadipate + CoA + NAD+ <=> Glutaryl-CoA + CO2 + NADH + H+ (R01933, EC 1.2.1.-). Catalysed by dihydrolipoyl dehydrogenase: pdhD (NCTC10296_00323), lpdA (NCTC10296_01893), lpd (NCTC10296_02248); 2-oxoglutarate dehydrogenase E2 component (dihydrolipoamide succinyltransferase): sucB (NCTC10296_02247).
  5-Hydroxyindoleacetaldehyde => 5-Hydroxyindoleacetate. 5-Hydroxyindoleacetaldehyde + NAD+ + H2O <=> 5-Hydroxyindoleacetate + H+ + NADH (R04903, EC 1.2.1.3). Catalysed by aldehyde dehydrogenase (NAD+): aldA_1, aldA_3.

Name of this pathway: Tryptophan metabolism - Neisseria canis
KEGG pathway nci00380
Class: Metabolism > Amino acid metabolism
